Purine biosynthesis in Prochlorococcus marinus MIT 9313

Genome GCF_000011485.1 (Cyanobacteriota); 18 of 20 orthologous groups present.

- PurF, Glutamine phosphoribosylpyrophosphate amidotransferase (COG0034; EC 2.4.2.14): AKG35_RS00020 (WP_011129383.1, 485 aa)
- PurD, Phosphoribosylamine-glycine ligase (COG0151; EC 6.3.4.13): AKG35_RS07555 (WP_011130784.1, 438 aa)
- PurN, Folate-dependent phosphoribosylglycinamide formyltransferase (COG0299; EC 2.1.2.2): AKG35_RS03705 (WP_011130088.1, 240 aa)
- PurT, Formate-dependent phosphoribosylglycinamide formyltransferase (COG0027; EC 2.1.2.-): AKG35_RS12075 (WP_011131631.1, 388 aa)
- PurU, Formyltetrahydrofolate hydrolase (COG0788; EC 3.5.1.10): AKG35_RS12010 (WP_197524589.1, 296 aa)
- PurL1, Phosphoribosylformylglycinamidine (FGAM) synthase, synthetase domain (COG0046; EC 6.3.5.3): AKG35_RS00015 (WP_011129382.1, 794 aa)
- PurL2, Phosphoribosylformylglycinamidine (FGAM) synthase, glutamine amidotransferase domain (COG0047; EC 6.3.5.3): AKG35_RS02835 (WP_011129918.1, 217 aa)
- PurS, Phosphoribosylformylglycinamidine (FGAM) synthase, PurS subunit (COG1828; EC 6.3.5.3): AKG35_RS02840 (WP_041384305.1, 89 aa)
- PurM, Phosphoribosylaminoimidazole (AIR) synthetase (COG0150; EC 6.3.3.1): AKG35_RS09050 (WP_011131058.1, 345 aa)
- PurK, Phosphoribosylaminoimidazole carboxylase (NCAIR synthetase) (COG0026; EC 6.3.4.18): AKG35_RS03500 (WP_236069649.1, 393 aa)
- PurE, Phosphoribosylcarboxyaminoimidazole (NCAIR) mutase (COG0041; EC 5.4.99.18): AKG35_RS10850 (WP_080502871.1, 193 aa)
- PurC, Phosphoribosylaminoimidazole-succinocarboxamide (SAICAR) synthase (COG0152; EC 6.3.2.6): AKG35_RS07545 (WP_011130782.1, 242 aa)
- PurB, Adenylosuccinate lyase (COG0015; EC 4.3.2.2): AKG35_RS07910 (WP_011130852.1, 431 aa)
- PurH, Phosphoribosylaminoimidazolecarboxamide formyltransferase (AICAR transformylase) (COG0138; EC 2.1.2.3): AKG35_RS09940 (WP_011131224.1, 517 aa)
- PurA, Adenylosuccinate synthase (COG0104; EC 6.3.4.4): AKG35_RS06730 (WP_196757106.1, 439 aa)
- GuaB, IMP dehydrogenase/GMP reductase (COG0516; EC 1.1.1.205): AKG35_RS06045 (WP_011130498.1, 387 aa)
- GuaA1, GMP synthase, glutamine amidotransferase domain (COG0518; EC 6.3.5.2): AKG35_RS00240 (WP_011129424.1, 528 aa), AKG35_RS04160 (WP_041384336.1, 247 aa)
- GuaA2, GMP synthase, PP-ATPase domain/subunit (COG0519; EC 6.3.5.2): AKG35_RS00240 (WP_011129424.1, 528 aa)
Not found in this genome: PurP (COG1759), PurO (COG3363)
